Pentose phosphate pathway in Gongylonema pulchrum

Class: Carbohydrate degradation. Proteins placed by automatic annotation (unreviewed entries).

Sub-pathway: D-ribose 5-phosphate from D-ribulose 5-phosphate (non-oxidative stage)
Step 1 of 1: ribose-5-phosphate isomerase (EC 5.3.1.6). Genes: GPUH_LOCUS17180 (A0A183E890)
  aldehydo-D-ribose 5-phosphate = D-ribulose 5-phosphate [RHEA:14657]

Sub-pathway: D-glyceraldehyde 3-phosphate and beta-D-fructose 6-phosphate from D-ribose 5-phosphate and D-xylulose 5-phosphate (non-oxidative stage)
Step 2 of 3: transaldolase (EC 2.2.1.2). Genes: GPUH_LOCUS23751 (A0A183ES10)
  D-sedoheptulose 7-phosphate + D-glyceraldehyde 3-phosphate = D-erythrose 4-phosphate + beta-D-fructose 6-phosphate [RHEA:17053]

Sub-pathway: D-ribulose 5-phosphate from D-glucose 6-phosphate (oxidative stage)
Step 1 of 3: glucose-6-phosphate dehydrogenase (NADP(+)) (EC 1.1.1.49); glucose-6-phosphate dehydrogenase [NAD(P)(+)] (EC 1.1.1.363). Genes: GPUH_LOCUS4399 (A0A183D6Q8), GPUH_LOCUS18812 (A0A183ECX5)
  D-glucose 6-phosphate + NADP(+) = 6-phospho-D-glucono-1,5-lactone + NADPH + H(+) [RHEA:15841]
Step 3 of 3: phosphogluconate dehydrogenase (NADP(+)-dependent, decarboxylating) (EC 1.1.1.44). Genes: GPUH_LOCUS17880 (A0A183EA90)
  6-phospho-D-gluconate + NADP(+) = D-ribulose 5-phosphate + CO2 + NADPH [RHEA:10116]

Not placed at a step:
Other members. Genes: GPUH_LOCUS12557 (A0A183DV16), GPUH_LOCUS16747 (A0A3P7NB12)
